Organism: Pedobacter caeni. Proteins placed by automatic annotation (unreviewed entries).

Member: UDP-3-O-(3-hydroxymyristoyl)glucosamine N-acyltransferase (EC 2.3.1.191). Genes: lpxD (SAMN04488522_107173, A0A1M5MGJ9)
  a UDP-3-O-[(3R)-3-hydroxyacyl]-alpha-D-glucosamine + a (3R)-hydroxyacyl-[ACP] = a UDP-2-N,3-O-bis[(3R)-3-hydroxyacyl]-alpha-D-glucosamine + holo-[ACP] + H(+) [RHEA:53836]

Pathway: LPS lipid A biosynthesis (bacterial outer membrane biogenesis) in Pedobacter caeni.
